Organism: Allium sativum
Source: MapMan bin assignment (PLAZA 5.0)

Cargo-receptor (2):
Asa8G00963, Asa8G03048

Cargo-receptor docking complex (6):
Asa4G06094, Asa1G04611, Asa1G04612, Asa6G01392, Asa1G04613, Asa3G02330

Receptor monoubiquitination (5):
Asa7G04197, Asa6G03644, Asa6G03645, Asa3G02929, Asa5G02301

Receptor polyubiquitination (6):
Asa2G04095, Asa3G00291, Asa1G04272, Asa6G05960, Asa8G01830, Asa2G03663

Receptor export (5):
Asa1G02044, Asa1G02817, Asa7G01161, Asa7G05672, Asa7G05683

MapMan bin: Protein translocation > peroxisome > importomer translocation system
Identifier: 23.4.1
Parent bin: Protein translocation > peroxisome
Child terms with annotated genes: Protein translocation > peroxisome > importomer translocation system > cargo-receptor system (2); Protein translocation > peroxisome > importomer translocation system > cargo-receptor docking complex (6); Protein translocation > peroxisome > importomer translocation system > receptor monoubiquitination system (5); Protein translocation > peroxisome > importomer translocation system > receptor polyubiquitination system (6); Protein translocation > peroxisome > importomer translocation system > receptor export system (5)
